Pathway: RIG-I-like receptor signaling pathway - Anas platyrhynchos (mallard)
KEGG pathway apla04622
Organism: Anas platyrhynchos (mallard) (Eukaryotes > Animals > Birds > Anseriformes)
Projected from a reference pathway through KEGG orthologs, so not all of it need apply to this organism.
Class: Organismal Systems > Immune system

Specific families of pattern recognition receptors are responsible for detecting viral pathogens and generating innate immune responses. Non-self RNA appearing in a cell as a result of intracellular viral replication is recognized by a family of cytosolic RNA helicases termed RIG-I-like receptors (RLRs). The RLR proteins include RIG-I, MDA5, and LGP2 and are expressed in both immune and nonimmune cells. Upon recognition of viral nucleic acids, RLRs recruit specific intracellular adaptor proteins to initiate signaling pathways that lead to the synthesis of type I interferon and other inflammatory cytokines, which are important for eliminating viruses.

Interactions and regulation (reference wiring, genes placed by orthology):
* TRIM25 activates RIGI by ubiquitination.
* RIGI activates MAVS.
* MAVS binds TRAF3, TRADD, TRAF2 and TRAF6.
* TRADD binds TRAF3, TANK and the complex of FADD + RIPK1.
* TRAF3 binds TANK.
* TRAF2 activates MAP3K7.
* MAP3K7 indirectly activates NFKB1 and MAPK11 group (MAPK11, MAPK12, MAPK13, MAPK14).
* NFKB1 induces expression of 101796052 [IFNA]/101798847 [IFNA], 113840164 [IFNB]/113840166 [IFNB], IL8/101803817 [IL8]/106014932 [IL8] and IL12A/IL12B.
* TRAF6 activates MAP3K1.
* MAP3K1 indirectly activates NFKB1, MAPK8/MAPK9/MAPK10 and MAPK11 group.
* CYLD/110354256 [CYLD] inhibits RIGI.
* RNF125 inhibits RIGI by ubiquitination.
* The complex of ATG5 + ATG12 binds RIGI and MAVS.
* STING1 binds MAVS.
* SIKE1 inhibits IKBKE.
* DDX3X binds TBK1.
* ADAR inhibits RNA.
* DHX58 inhibits RIGI.
* DHX58 activates IFIH1.
* IFIH1 activates MAVS.
* TKFC inhibits IFIH1.
* RNF125 inhibits IFIH1 by ubiquitination.
* ZNFX1 activates MAVS.
* NLRX1 inhibits MAVS.
* The complex of IKBKE + TBK1 activates IRF7 by phosphorylation.
* IRF7 induces expression of 101796052 [IFNA]/101798847 [IFNA] and 113840164 [IFNB]/113840166 [IFNB].
* FADD activates the complex of CASP8/101803161 [CASP8] + CASP10.
* The complex of CASP8/101803161 [CASP8] + CASP10 indirectly activates the complex of CHUK + IKBKB.
* IKBKB phosphorylates NFKBIA.
* NFKBIA dissociates from NFKB1.

Genes:
* RIGI (101789567): antiviral innate immune response receptor RIG-I [K12646; EC 5.6.2.6]
* IKBKB (101790255): inhibitor of nuclear factor kappa-B kinase subunit beta isoform X1 [K07209; EC 2.7.11.10]
* NLRX1 (101790490): NLR family member X1 [K12653]
* DDX3X (101790507): LOW QUALITY PROTEIN: ATP-dependent RNA helicase DDX3X [K11594; EC 5.6.2.7]
* PIN1 (101790592): peptidyl-prolyl cis-trans isomerase NIMA-interacting 1 isoform X2 [K09578; EC 5.2.1.8]
* NFKBIA (101791396): NF-kappa-B inhibitor alpha [K04734]
* TKFC (101791561): triokinase/FMN cyclase isoform X1 [K00863; EC 2.7.1.28, 2.7.1.29, 4.6.1.15]
* TRIM25 (101791574): E3 ubiquitin/ISG15 ligase TRIM25 isoform X1 [K10652; EC 2.3.2.27]
* MAPK11 (101792057): mitogen-activated protein kinase 11 [K04441; EC 2.7.11.24]
* CYLD (101792318): ubiquitin carboxyl-terminal hydrolase CYLD isoform X1 [K08601; EC 3.4.19.12]
* DHX58 (101792382): LOW QUALITY PROTEIN: probable ATP-dependent RNA helicase DHX58 [K12649; EC 5.6.2.6]
* ZNFX1 (101792842): NFX1-type zinc finger-containing protein 1 isoform X2 [K27391]
* MAPK12 (101793591): mitogen-activated protein kinase 12 [K04441; EC 2.7.11.24]
* MAPK8 (101793594): mitogen-activated protein kinase 8 isoform X1 [K04440; EC 2.7.11.24]
* MAP3K1 (101793656): mitogen-activated protein kinase kinase kinase 1 isoform X1 [K04416; EC 2.7.11.25]
* SIKE1 (101793814): LOW QUALITY PROTEIN: suppressor of IKBKE 1 [K12656]
* MAVS (101794527): mitochondrial antiviral-signaling protein [K12648]
* RNF125 (101794545): LOW QUALITY PROTEIN: E3 ubiquitin-protein ligase RNF125 [K12170; EC 2.3.2.27]
* ATG12 (101795525): ubiquitin-like protein ATG12 [K08336]
* IRF7 (101795904): interferon regulatory factor 7 isoform X1 [K09447]
* AZI2 (101795965): 5-azacytidine-induced protein 2 [K12651]
* 101796052: interferon-like precursor [K05414]
* ADAR (101796198): double-stranded RNA-specific adenosine deaminase isoform X1 [K12968; EC 3.5.4.37]
* TRAF3 (101796752): TNF receptor-associated factor 3 isoform X1 [K03174]
* TANK (101798094): TRAF family member-associated NF-kappa-B activator [K12650]
* ATG5 (101798467): autophagy protein 5 isoform X2 [K08339]
* 101798847: interferon alpha-2 [K05414]
* TRAF2 (101798982): TNF receptor-associated factor 2 isoform X2 [K03173; EC 2.3.2.27]
* MAPK9 (101799011): mitogen-activated protein kinase 9 isoform X5 [K04440; EC 2.7.11.24]
* STING1 (101799156): stimulator of interferon genes protein isoform X1 [K12654]
* CASP10 (101799731): caspase-10 [K04400; EC 3.4.22.63]
* TRADD (101799807): LOW QUALITY PROTEIN: tumor necrosis factor receptor type 1-associated DEATH domain protein [K03171]
* IFIH1 (101800076): interferon-induced helicase C domain-containing protein 1 [K12647; EC 5.6.2.6]
* TBK1 (101800085): serine/threonine-protein kinase TBK1 [K05410; EC 2.7.11.10]
* IKBKE (101800153): LOW QUALITY PROTEIN: inhibitor of nuclear factor kappa-B kinase subunit epsilon [K07211; EC 2.7.11.10]
* IL12B (101800211): LOW QUALITY PROTEIN: interleukin-12 subunit beta [K05425]
* MAP3K7 (101800996): LOW QUALITY PROTEIN: mitogen-activated protein kinase kinase kinase 7 [K04427; EC 2.7.11.25]
* FADD (101801863): FAS-associated death domain protein [K02373]
* RIPK1 (101801990): receptor-interacting serine/threonine-protein kinase 1 [K02861; EC 2.7.11.1]
* MAPK13 (101802116): mitogen-activated protein kinase 13 [K04441; EC 2.7.11.24]
* TRAF6 (101802411): TNF receptor-associated factor 6 [K03175; EC 2.3.2.27]
* 101803161: caspase-8 isoform X1 [K04398; EC 3.4.22.61]
* NFKB1 (101803431): nuclear factor NF-kappa-B p105 subunit [K02580]
* 101803817: interleukin-8 [K10030]
* IL8 (101804010): interleukin-8 precursor [K10030]
* MAPK14 (101805023): mitogen-activated protein kinase 14 isoform X3 [K04441; EC 2.7.11.24]
* CASP8 (106014283): caspase-8 [K04398; EC 3.4.22.61]
* MAPK10 (106014314): mitogen-activated protein kinase 10 isoform X1 [K04440; EC 2.7.11.24]
* 106014932: interleukin-8-like isoform X1 [K10030]
* 110354256: ubiquitin carboxyl-terminal hydrolase CYLD-like [K08601; EC 3.4.19.12]
* 113840164: interferon-like [K05415]
* 113840166: interferon [K05415]
* IL12A (113844483): interleukin-12 subunit alpha [K05406]
* TBKBP1 (119714111): TANK-binding kinase 1-binding protein 1 [K12652]
* CHUK (119717337): inhibitor of nuclear factor kappa-B kinase subunit alpha [K04467; EC 2.7.11.10]

Compounds on the reference map, across all species:
RNA

Related pathways:
* MAPK signaling pathway; Ubiquitin mediated proteolysis; Apoptosis
